MapMan bin: Photosynthesis > photophosphorylation > photosystem II > photosynthetic acclimation > regulatory phosphorylation > phosphatase (PPH1/TAP38)
Species: Oryza alta
Database: MapMan bin assignment (PLAZA 5.0)
Identifier: 1.1.1.5.1.3
Parent bin: Photosynthesis > photophosphorylation > photosystem II > photosynthetic acclimation > regulatory phosphorylation

Genes assigned to this bin (2):
- GWHGAZTO055720
- GWHGAZTO003349
